Archaeal ribosomal proteins in Halanaerobium hydrogeniformans sapolanicus

Genome GCF_000166415.1 (Clostridia); 1 of 33 orthologous groups present.

- Rpl7Ae, Ribosomal protein L7Ae (RNA K-turn-binding protein) (COG1358): HALSA_RS09800 (WP_013406415.1, 80 aa)
Not found in this genome: RPP1A (COG2058), RPL13 (COG4352), RPL14A (COG2163), RPL15A (COG1632), RPL18A (COG1727), RPL19A (COG2147), RPL20A (COG2157), RPL21A (COG2139), RPL24A (COG2075), RPL30E (COG1911), RPL31A (COG2097), Rpl32e (COG1717), RPL34A (COG2174), Rpl35A (COG2451), RPL43A (COG1997), RPL37A (COG2126), RPL39 (COG2167), RPL40A (COG1552), RPL42A (COG1631), RPS3A (COG1890), RPS4A (COG1471), RPS6A (COG2125), RPS8A (COG2007), RPS17A (COG1383), RPS19A (COG2238), RPS24A (COG2004), RPS25 (COG4901), RPS26B (COG4830), RPS27ae (COG1998), RPS27A (COG2051), RPS28A (COG2053), RPS30 (COG4919)
